Organism: Serpentinimonas maccroryi. Proteins placed by automatic annotation (unreviewed entries).

Sub-pathway: FMN from riboflavin (ATP route)
Step 1 of 1: riboflavin kinase (EC 2.7.1.26); FAD synthase (EC 2.7.7.2). Genes: SMCB_1749 (A0A060NQE4)
  riboflavin + ATP = FMN + ADP + H(+) [RHEA:14357]
  FMN + ATP + H(+) = FAD + diphosphate [RHEA:17237]

Pathway: FMN biosynthesis (cofactor biosynthesis) in Serpentinimonas maccroryi.
